Organism: Mus musculus (translated from human by orthology)
Evidence: text mining, prediction, high-throughput screens or automatic expansion of pathway diagrams; not curated as such by hand

Text-mined or predicted regulation:
Transcription factors without a cited paper, each regulates transcription of [this gene product]: Ascl1, Bach1, Bach2, Esr2, Prdm14 [ReMap, DoRothEA confidence D]; Cebpa, Egr1, Esr1, Ets1, Hnf4a, Runx1, Sox2, Stat1, Tfap2c, Vdr [PAZAR, DoRothEA confidence D]; Ctcf [PAZAR, ReMap, DoRothEA confidence B]; Foxa1 [HOCOMOCO, PAZAR, DoRothEA confidence C]

Target: Otof
Identifier: E9PYR6